Organism: Vitreimonas silvestris. Proteins placed by automatic annotation (unreviewed entries).

Sub-pathway: FAD from FMN
Step 1 of 1: FAD synthase (EC 2.7.7.2); riboflavin kinase (EC 2.7.1.26). Genes: ribF (DSM104635_01281, A0A6I6MS19)
  FMN + ATP + H(+) = FAD + diphosphate [RHEA:17237]
  riboflavin + ATP = FMN + ADP + H(+) [RHEA:14357]

Pathway: FAD biosynthesis (cofactor biosynthesis) in Vitreimonas silvestris.
